Organism: Pararobbsia silviterrae. Proteins placed by automatic annotation (unreviewed entries).

Member: 3-deoxy-8-phosphooctulonate synthase (EC 2.5.1.55). Genes: kdsA (D7S86_24420, A0A494X8S2)
  D-arabinose 5-phosphate + phosphoenolpyruvate + H2O = 3-deoxy-alpha-D-manno-2-octulosonate-8-phosphate + phosphate [RHEA:14053]

Pathway: lipopolysaccharide biosynthesis (bacterial outer membrane biogenesis) in Pararobbsia silviterrae.
